L-tryptophan degradation via kynurenine pathway in Fusarium tjaetaba

Class: Amino-acid degradation. Proteins placed by automatic annotation (unreviewed entries).

Sub-pathway: L-kynurenine from L-tryptophan
Step 2 of 2: arylformamidase (EC 3.5.1.9). Genes: FTJAE_3571 (A0A8H5RYR5), FTJAE_11655 (A0A8H5VFQ4)
  N-formyl-L-kynurenine + H2O = L-kynurenine + formate + H(+) [RHEA:13009]
